Histidine metabolism - Nocardioides dongxiaopingii
KEGG pathway noo00340
Organism: Nocardioides dongxiaopingii (Prokaryotes > Bacteria > Actinomycetota > Nocardioides)
Genes are placed on KEGG's reference pathway by orthology. The organism may not use every step.
Class: Metabolism > Amino acid metabolism

[Histidine biosynthesis, PRPP => histidine (module M00026, complete in this genome)]
Step 1: 5-Phospho-alpha-D-ribose 1-diphosphate <=> 1-(5-Phospho-D-ribosyl)-ATP. 1-(5-Phospho-D-ribosyl)-ATP + Diphosphate <=> ATP + 5-Phospho-alpha-D-ribose 1-diphosphate (R01071, EC 2.4.2.17). Catalysed by ATP phosphoribosyltransferase: FE634_11860.
Step 2: 1-(5-Phospho-D-ribosyl)-ATP => Phosphoribosyl-AMP. 1-(5-Phospho-D-ribosyl)-ATP + H2O <=> Phosphoribosyl-AMP + Diphosphate (R04035, EC 3.6.1.31). Catalysed by phosphoribosyl-ATP pyrophosphohydrolase: FE634_11865.
Step 3: Phosphoribosyl-AMP => 5-(5-Phospho-D-ribosylaminoformimino)-1-(5-phosphoribosyl)-imidazole-4-carboxamide. Phosphoribosyl-AMP + H2O <=> 5-(5-Phospho-D-ribosylaminoformimino)-1-(5-phosphoribosyl)-imidazole-4-carboxamide (R04037, EC 3.5.4.19). Catalysed by phosphoribosyl-AMP cyclohydrolase: hisI (FE634_08580).
Step 4: 5-(5-Phospho-D-ribosylaminoformimino)-1-(5-phosphoribosyl)-imidazole-4-carboxamide <=> N-(5'-Phospho-D-1'-ribulosylformimino)-5-amino-1-(5''-phospho-D-ribosyl)-4-imidazolecarboxamide (R04640, EC 5.3.1.16). Catalysed by phosphoribosyl isomerase A: priA (FE634_08545).
Step 5: N-(5'-Phospho-D-1'-ribulosylformimino)-5-amino-1-(5''-phospho-D-ribosyl)-4-imidazolecarboxamide => D-erythro-1-(Imidazol-4-yl)glycerol 3-phosphate. N-(5'-Phospho-D-1'-ribulosylformimino)-5-amino-1-(5''-phospho-D-ribosyl)-4-imidazolecarboxamide + L-Glutamine <=> D-erythro-1-(Imidazol-4-yl)glycerol 3-phosphate + 1-(5'-Phosphoribosyl)-5-amino-4-imidazolecarboxamide + L-Glutamate (R04558, EC 4.3.2.10). Catalysed by imidazole glycerol-phosphate synthase subunit HisF: hisF (FE634_08550); imidazole glycerol-phosphate synthase subunit HisH: hisH (FE634_08535).
Step 6: D-erythro-1-(Imidazol-4-yl)glycerol 3-phosphate => 3-(Imidazol-4-yl)-2-oxopropyl phosphate. D-erythro-1-(Imidazol-4-yl)glycerol 3-phosphate <=> 3-(Imidazol-4-yl)-2-oxopropyl phosphate + H2O (R03457, EC 4.2.1.19). Catalysed by imidazoleglycerol-phosphate dehydratase: hisB (FE634_08530).
Step 7: 3-(Imidazol-4-yl)-2-oxopropyl phosphate <=> L-Histidinol phosphate. L-Histidinol phosphate + 2-Oxoglutarate <=> 3-(Imidazol-4-yl)-2-oxopropyl phosphate + L-Glutamate (R03243, EC 2.6.1.9). Catalysed by histidinol-phosphate aminotransferase: FE634_08525, hisC (FE634_20135).
Step 8: L-Histidinol phosphate => L-Histidinol. L-Histidinol phosphate + H2O <=> L-Histidinol + Orthophosphate (R03013, EC 3.1.3.15). Catalysed by histidinol-phosphatase: FE634_07980.
Step 9: L-Histidinol => L-Histidinal. L-Histidinol + NAD+ <=> L-Histidinal + NADH + H+ (R03012, EC 1.1.1.23). Catalysed by histidinol dehydrogenase: hisD (FE634_08520).
Step 10: L-Histidinal => L-Histidine. L-Histidinal + H2O + NAD+ <=> L-Histidine + NADH + H+ (R01163, EC 1.1.1.23). Catalysed by histidinol dehydrogenase: hisD.

[Histidine degradation, histidine => N-formiminoglutamate => glutamate (module M00045, partly present)]
Step 1: L-Histidine => Urocanate. L-Histidine <=> Urocanate + Ammonia (R01168, EC 4.3.1.3). Catalysed by histidine ammonia-lyase: hutH (FE634_19770).
Step 2: Urocanate => 4-Imidazolone-5-propanoate. 4-Imidazolone-5-propanoate <=> Urocanate + H2O (R02914, EC 4.2.1.49). Catalysed by urocanate hydratase: hutU (FE634_19765).
Step 3: 4-Imidazolone-5-propanoate => N-Formimino-L-glutamate. 4-Imidazolone-5-propanoate + H2O <=> N-Formimino-L-glutamate (R02288, EC 3.5.2.7). Catalysed by imidazolonepropionase: FE634_19565.
Step 4: N-Formimino-L-glutamate => N-Formyl-L-glutamate. Reaction R02286. No gene is listed for this step.
Step 5: N-Formyl-L-glutamate => L-Glutamate. Reaction R00525. No gene is listed for this step.

[Further reactions]
  Imidazole-4-acetaldehyde => Imidazole-4-acetate. Imidazole-4-acetaldehyde + NAD+ + H2O <=> Imidazole-4-acetate + NADH + H+ (R04065, EC 1.2.1.3). Catalysed by aldehyde dehydrogenase (NAD+): FE634_06840.

[Modules complete in this genome]
  Histidine biosynthesis, PRPP => histidine (M00026)
